Pathway: C5-Branched dibasic acid metabolism - Aerococcus urinaeequi
KEGG pathway aui00660
Organism: Aerococcus urinaeequi (Prokaryotes > Bacteria > Bacilli > Aerococcus)
Genes are placed on KEGG's reference pathway by orthology. The organism may not use every step.
Class: Metabolism > Carbohydrate metabolism

Reactions
- Pyruvate => (S)-2-Acetolactate. (S)-2-Acetolactate + CO2 <=> 2 Pyruvate (R00226, EC 2.2.1.6). Catalysed by acetolactate synthase I/II/III large subunit: APT62_00640; acetolactate synthase I/III small subunit: APT62_00645.
- (S)-2-Acetolactate => (R)-Acetoin. (S)-2-Acetolactate <=> (R)-Acetoin + CO2 (R02948, EC 4.1.1.5). Catalysed by acetolactate decarboxylase: APT62_01935.
